DUMP biosynthesis in Corynebacterium incognitum

Class: Pyrimidine metabolism. Proteins placed by automatic annotation (unreviewed entries).

Sub-pathway: dUMP from dCTP
Step 1 of 1: dCTP deaminase (dUMP-forming) (EC 3.5.4.30). Genes: dcd (H0194_04485, A0A7G7CRM7)
  dCTP + 2 H2O = dUMP + NH4(+) + diphosphate [RHEA:19205]

Sub-pathway: dUMP from dCTP (dUTP route)
Step 2 of 2: dUTP diphosphatase (EC 3.6.1.23). Genes: dut (H0194_01070, A0A7G7CS59)
  dUTP + H2O = dUMP + diphosphate + H(+) [RHEA:10248]
